MapMan bin: Vesicle trafficking > endocytic trafficking > endocytic recycling
Species: Amborella trichopoda
Database: MapMan bin assignment (PLAZA 5.0)
Identifier: 22.4.4
Parent bin: Vesicle trafficking > endocytic trafficking
Child terms with annotated genes: Vesicle trafficking > endocytic trafficking > endocytic recycling > regulatory protein (EHD) (1)

Vesicle trafficking > endocytic trafficking > endocytic recycling > regulatory protein (EHD) (1):
- ATR1128G033
